# Protein homeostasis > autophagy > phagophore expansion

Organism: Zea mays
Source: MapMan bin assignment (PLAZA 5.0)

Protein homeostasis > autophagy > phagophore expansion > ATG8-binding cargo receptor activities (15):
LOC103638711, LOC103641237, LOC100276356, Zm00001eb087910, LOC103645784, Zm00001eb127620, LOC100384688, LOC100275089, Zm00001eb386700, LOC100275687, LOC100383567, Zm00001eb079700, LOC100191636, LOC100273938, LOC100278673

Protein homeostasis > autophagy > phagophore expansion > ATG8/12-activating E1 protein (ATG7) (1):
LOC100233231

Protein homeostasis > autophagy > phagophore expansion > ATG12-ATG5-ATG16 conjugation system (4):
LOC100282904, LOC100240693, LOC100240692, LOC732728

Protein homeostasis > autophagy > phagophore expansion > ATG8-phosphatidylethanolamine conjugation system (14):
Zm00001eb216570, Zm00001eb078430, LOC100240691, LOC100240698, Zm00001eb264230, Zm00001eb419970, LOC100240697, LOC100240689, LOC100240694, Zm00001eb363440, LOC103645750, LOC100240695, LOC100240696, Zm00001eb003720

Protein homeostasis > autophagy > phagophore expansion > membrane shuttling (13):
LOC100272812, LOC100501577, LOC100501634, LOC100502280, LOC100502331, LOC103629977, LOC103630344, LOC103635676, LOC103636317, LOC103651130, LOC109942396, Zm00001eb207250, Zm00001eb352300

Identifier: 19.3.3
Parent bin: Protein homeostasis > autophagy
Child terms with annotated genes: Protein homeostasis > autophagy > phagophore expansion > ATG8-binding cargo receptor activities (15); Protein homeostasis > autophagy > phagophore expansion > ATG8/12-activating E1 protein (ATG7) (1); Protein homeostasis > autophagy > phagophore expansion > ATG12-ATG5-ATG16 conjugation system (4); Protein homeostasis > autophagy > phagophore expansion > ATG8-phosphatidylethanolamine conjugation system (14); Protein homeostasis > autophagy > phagophore expansion > membrane shuttling (13)
